Organism: Lates calcarifer. Proteins placed by automatic annotation (unreviewed entries).

Sub-pathway: dopamine from L-tyrosine
Step 1 of 2: tyrosine 3-monooxygenase (EC 1.14.16.2). Genes: TH1 (O42428), TH2 (Q5PY00), TH (A0A4W6ELK0), ENSLCAG00010027029.1 (A0A4W6G2P1)
  (6R)-L-erythro-5,6,7,8-tetrahydrobiopterin + L-tyrosine + O2 = (4aS,6R)-4a-hydroxy-L-erythro-5,6,7,8-tetrahydrobiopterin + L-dopa [RHEA:18201]

Not placed at a step:
Other members. Genes: TH (A0A4W6ELL0)

Pathway: dopamine biosynthesis (catecholamine biosynthesis) in Lates calcarifer.
